Nucleotide metabolism > purines > catabolism
Malus domestica, MapMan bin assignment (PLAZA 5.0)

Identifier: 6.1.5
Parent bin: Nucleotide metabolism > purines
Child terms with annotated genes: Nucleotide metabolism > purines > catabolism > 5'-nucleotidase (2); Nucleotide metabolism > purines > catabolism > ureidoglycolate amidohydrolase (1); Nucleotide metabolism > purines > catabolism > guanosine deaminase (GSDA) (3); Nucleotide metabolism > purines > catabolism > NSH1-NSH2 nucleoside hydrolase heterodimer (4); Nucleotide metabolism > purines > catabolism > xanthine dehydrogenase (XDH) (3); Nucleotide metabolism > purines > catabolism > urate oxidase (UOX) (2); Nucleotide metabolism > purines > catabolism > S-allantoin synthase (TTL) (1); Nucleotide metabolism > purines > catabolism > allantoinase (2); Nucleotide metabolism > purines > catabolism > allantoate amidohydrolase (AAH) (1); Nucleotide metabolism > purines > catabolism > ureidoglycine aminohydrolase (2)

Nucleotide metabolism > purines > catabolism > 5'-nucleotidase (2):
MD08G1031400, MD15G1027200

Nucleotide metabolism > purines > catabolism > ureidoglycolate amidohydrolase (1):
MD13G1207900

Nucleotide metabolism > purines > catabolism > guanosine deaminase (GSDA) (3):
- MD04G1219800
- MD12G1236600
- MD13G1138000

Nucleotide metabolism > purines > catabolism > NSH1-NSH2 nucleoside hydrolase heterodimer (4):
- MD00G1087000
- MD12G1022900
- MD14G1019900
- MD15G1142900

Nucleotide metabolism > purines > catabolism > xanthine dehydrogenase (XDH) (3):
- MD11G1161000
- MD03G1177200
- MD11G1197900

Nucleotide metabolism > purines > catabolism > urate oxidase (UOX) (2):
MD07G1062200, MD02G1258600

Nucleotide metabolism > purines > catabolism > S-allantoin synthase (TTL) (1):
MD00G1098400

Nucleotide metabolism > purines > catabolism > allantoinase (2):
MD00G1095000, MD05G1314100

Nucleotide metabolism > purines > catabolism > allantoate amidohydrolase (AAH) (1):
MD10G1228200

Nucleotide metabolism > purines > catabolism > ureidoglycine aminohydrolase (2):
MD04G1055500, MD06G1047100
